Protoporphyrin-IX biosynthesis in Natranaeroarchaeum sulfidigenes

Class: Porphyrin-containing compound metabolism. Proteins placed by automatic annotation (unreviewed entries).

Sub-pathway: 5-aminolevulinate from L-glutamyl-tRNA(Glu)
Step 1 of 2: glutamyl-tRNA reductase (EC 1.2.1.70). Genes: hemA (AArcS_0556, A0A897MME0), hemA2 (AArcS_2705, A0A897MUC6)
  (S)-4-amino-5-oxopentanoate + tRNA(Glu) + NADP(+) = L-glutamyl-tRNA(Glu) + NADPH + H(+) [RHEA:12344]
Step 2 of 2: glutamate-1-semialdehyde 2,1-aminomutase (EC 5.4.3.8). Genes: hemL (AArcS_3142, A0A897MZL8)
  (S)-4-amino-5-oxopentanoate = 5-aminolevulinate [RHEA:14265]

Sub-pathway: coproporphyrinogen-III from 5-aminolevulinate
Step 1 of 4: porphobilinogen synthase (EC 4.2.1.24). Genes: hemB (AArcS_3117, A0A897MUW9)
  2 5-aminolevulinate = porphobilinogen + 2 H2O + H(+) [RHEA:24064]
